Organism: Saccharum spontaneum
Source: MapMan bin assignment (PLAZA 5.0)

Component (2):
Sspon.05G0024640-2C, Sspon.05G0024640-1B

MapMan bin: RNA processing > mRNA silencing > transacting siRNA pathway > DRB4-DRB7.1 dsRNA-binding regulator complex
Identifier: 16.9.1.4
Parent bin: RNA processing > mRNA silencing > transacting siRNA pathway
Child terms with annotated genes: RNA processing > mRNA silencing > transacting siRNA pathway > DRB4-DRB7.1 dsRNA-binding regulator complex > component DRB7 (2)
